TRNA-queuosine biosynthesis in Scytonema hofmannii PCC 7110

Class: tRNA modification. Proteins placed by automatic annotation (unreviewed entries).

Member: preQ1 synthase (EC 1.7.1.13). Genes: queF (WA1_43185, A0A139WVQ6)
  7-aminomethyl-7-carbaguanine + 2 NADP(+) = 7-cyano-7-carbaguanine + 2 NADPH + 3 H(+) [RHEA:13409]
Member: tRNA-guanosine(34) preQ1 transglycosylase (EC 2.4.2.29). Genes: tgt (WA1_17795, A0A139XAZ5)
  7-aminomethyl-7-carbaguanine + guanosine(34) in tRNA = 7-aminomethyl-7-carbaguanosine(34) in tRNA + guanine [RHEA:24104]
Member: S-adenosylmethionine:tRNA ribosyltransferase-isomerase (EC 2.4.99.17). Genes: queA (WA1_48335, A0A139WYA7)
  7-aminomethyl-7-carbaguanosine(34) in tRNA + S-adenosyl-L-methionine = epoxyqueuosine(34) in tRNA + adenine + L-methionine + 2 H(+) [RHEA:32155]
Member: epoxyqueuosine reductase (EC 1.17.99.6). Genes: queG (WA1_12645, A0A139XE76)
  epoxyqueuosine(34) in tRNA + AH2 = queuosine(34) in tRNA + A + H2O [RHEA:32159]
